Novobiocin biosynthesis - Nanchangia anserum
KEGG pathway wik00401
Organism: Nanchangia anserum (Prokaryotes > Bacteria > Actinomycetota > Nanchangia)
Derived from the reference map by orthology, which does not show that the pathway is active here.
Class: Metabolism > Biosynthesis of other secondary metabolites

## Reactions
L-Tyrosine <=> 3-(4-Hydroxyphenyl)pyruvate. L-Tyrosine + 2-Oxoglutarate <=> 3-(4-Hydroxyphenyl)pyruvate + L-Glutamate (R00734, EC 2.6.1.1, 2.6.1.9). Catalysed by aspartate aminotransferase: H8R18_07185; histidinol-phosphate aminotransferase: H8R18_03130, hisC (H8R18_08815).
